Citric Acid Cycle in Thioalkalivibrio paradoxus ARh 1
Subsystem of EMBL GEMs Thioalkalivibrio paradoxus ARh 1, a genome-scale metabolic model of Thioalkalivibrio paradoxus ARh 1. It holds 11 reactions and 16 genes.
The model file names no subsystems; reactions are grouped by the subsystem or pathway that their identifiers have in BiGG, VMH, KEGG or MetaCyc, so a group may be only a fragment of its pathway.

reaction | equation | compartment | EC | gene rule | PMID
Oxoglutarate dehydrogenase (dihydrolipoamide S-succinyltransferase) | CoA + S Succinyldihydrolipoamide -> Succinyl-CoA + Dihydrolipoamide | cytosol | 2.3.1.61 | WP_006746617.1 | -
Succinyl-CoA synthetase (ADP-forming) | ATP + CoA + Succinate <-> ADP + Phosphate + Succinyl-CoA | cytosol | 6.2.1.5 | WP_006747278.1 and WP_006747279.1 | -
Fumarase | Fumarate + H2O <-> L-Malate | cytosol | 4.2.1.2 | WP_006747492.1 | -
Malate dehydrogenase | L-Malate + NAD+ <-> H+ + NADH + Oxaloacetate | cytosol | 1.1.1.37 | WP_006746259.1 or WP_006748567.1 or WP_025367645.1 | -
Citrate synthase | Acetyl-CoA + H2O + Oxaloacetate -> Citrate + CoA + H+ | cytosol | 2.3.3.3 | WP_006747309.1 | -
Aconitase | Citrate <-> Isocitrate | cytosol | 4.2.1.3 | WP_006747496.1 | -
Aconitase (half-reaction B, Isocitrate hydro-lyase) | Cis-Aconitate + H2O <-> Isocitrate | cytosol | 4.2.1.3 | WP_006747496.1 | -
Isocitrate dehydrogenase (NADP) | Isocitrate + NADP+ <-> 2-Oxoglutarate + CO2 + NADPH | cytosol | 1.1.1.42 | WP_006747500.1 | -
2-Oxogluterate dehydrogenase | 2-Oxoglutarate + CoA + NAD+ -> CO2 + NADH + Succinyl-CoA | cytosol | 2.3.1.61 | WP_006746616.1 and WP_006746617.1 and WP_006747137.1 | -
Aconitase (half-reaction A, Citrate hydro-lyase) | Citrate <-> Cis-Aconitate + H2O | cytosol | 4.2.1.3 | WP_006747496.1 | -
Succinate dehydrogenase | FADH2 + Fumarate -> FAD + Succinate | cytosol | 1.3.5.1 | WP_006747361.1 and WP_006747362.1 and WP_006747363.1 and WP_006747364.1 | -